One subsystem of AGORA2 Capnocytophaga sp oral taxon 329 str F0087, a genome-scale metabolic model of Capnocytophaga sp oral taxon 329 str F0087, version 2.01: 11 reactions and 11 genes.

- ATP + 2-deoxy-D-ribose → 2-deoxy-D-ribose 5-phosphate(2-) + ADP + H+ in the cytosol. Deoxyribokinase (EC 2.7.1.15), encoded by HMPREF9074_RS03085.
- 2-deoxy-D-ribose 5-phosphate(2-) ⇌ Acetaldehyde + Glyceraldehyde 3-phosphate in the cytosol. 2-Deoxy-D-ribose-5-phosphate acetaldehyde-lyase (EC 4.1.2.4), encoded by HMPREF9074_RS04355.
- Glyceraldehyde 3-phosphate + Sedoheptulose 7-phosphate ⇌ D-Erythrose 4-phosphate + D-Fructose 6-phosphate in the cytosol. Transaldolase (EC 2.2.1.2), encoded by HMPREF9074_RS02380.
- Sedoheptulose 1,7-bisphosphate ⇌ Dihydroxyacetone phosphate + D-Erythrose 4-phosphate in the cytosol. Sedoheptulose 1,7-bisphosphate D-glyceraldehyde-3-phosphate-lyase (EC 4.1.2.13), encoded by HMPREF9074_RS00465 or HMPREF9074_RS05760.
- D-Erythrose 4-phosphate + D-xylulose 5-phosphate(2-) ⇌ D-Fructose 6-phosphate + Glyceraldehyde 3-phosphate in the cytosol. Transketolase (EC 2.2.1.1), encoded by HMPREF9074_RS05895 or HMPREF9074_RS03470.
- alpha-D-Ribose 5-phosphate + D-xylulose 5-phosphate(2-) ⇌ Glyceraldehyde 3-phosphate + Sedoheptulose 7-phosphate in the cytosol. Transketolase (EC 2.2.1.1), encoded by HMPREF9074_RS05895 or HMPREF9074_RS03470.
- ATP + Sedoheptulose 7-phosphate → ADP + H+ + Sedoheptulose 1,7-bisphosphate in the cytosol. ATPSedoheptulose 7-phosphate 1-phosphotransferase (EC 2.7.1.11), encoded by HMPREF9074_RS08455.
- ATP + D-ribose → ADP + H+ + alpha-D-Ribose 5-phosphate in the cytosol. Ribokinase (EC 2.7.1.15), encoded by HMPREF9074_RS03085.
- ATP + alpha-D-Ribose 5-phosphate ⇌ AMP + H+ + 5-Phospho-alpha-D-ribose 1-diphosphate in the cytosol. Phosphoribosylpyrophosphate Synthetase (EC 2.7.6.1), encoded by HMPREF9074_RS02825.
- alpha-D-Ribose 5-phosphate ⇌ D-ribulose 5-phosphate(2-) in the cytosol. Ribose-5-Phosphate Isomerase (EC 5.3.1.6), encoded by HMPREF9074_RS08045.
- D-ribulose 5-phosphate(2-) ⇌ D-xylulose 5-phosphate(2-) in the cytosol. Ribulose 5-Phosphate 3-Epimerase (EC 5.1.3.1), encoded by HMPREF9074_RS05535.

Genes: HMPREF9074_RS03085, HMPREF9074_RS04355, HMPREF9074_RS00465, HMPREF9074_RS05760, HMPREF9074_RS08455, HMPREF9074_RS02825, HMPREF9074_RS05535, HMPREF9074_RS08045, HMPREF9074_RS02380, HMPREF9074_RS05895, HMPREF9074_RS03470

Subsystem: Pentose phosphate pathway